# Selenocompound metabolism - Poeciliopsis prolifica (blackstripe livebearer)
KEGG pathway pprl00450
Organism: Poeciliopsis prolifica (blackstripe livebearer) (Eukaryotes > Animals > Fishes > other Teleostei)
Genes are placed on KEGG's reference pathway by orthology. The organism may not use every step.
Class: Metabolism > Metabolism of other amino acids

[Reactions]
* L-Selenocysteine => L-Alanine + Hydrogen selenide. L-Selenocysteine + Reduced acceptor <=> Hydrogen selenide + L-Alanine + Acceptor (R03599, EC 4.4.1.16). Catalysed by selenocysteine lyase: scly (129379913).
* Hydrogen selenide => Selenophosphoric acid. ATP + Hydrogen selenide + H2O <=> AMP + Selenophosphoric acid + Orthophosphate (R03595, EC 2.7.9.3). Catalysed by selenide, water dikinase: sephs1 (129364320), sephs3 (129371692).
* O-Phosphoseryl-tRNA(Sec) + Selenophosphoric acid => L-Selenocysteinyl-tRNA(Sec). O-Phosphoseryl-tRNA(Sec) + Selenophosphoric acid + H2O <=> L-Selenocysteinyl-tRNA(Sec) + 2 Orthophosphate (R08224, EC 2.9.1.2). Catalysed by O-phospho-L-seryl-tRNASec:L-selenocysteinyl-tRNA synthase: sepsecs (129373249).
* Selenate => Adenylyl selenate. ATP + Selenate <=> Diphosphate + Adenylyl selenate (R04929, EC 2.7.7.4). Catalysed by 3'-phosphoadenosine 5'-phosphosulfate synthase: papss1 (129351124), 129359909.
* Se-Methyl-L-selenocysteine => Methaneselenol. Se-Methyl-L-selenocysteine + H2O <=> Pyruvate + Ammonia + Methaneselenol (R09366, EC 4.4.1.1, 4.4.1.13). Catalysed by kynurenine---oxoglutarate transaminase / cysteine-S-conjugate beta-lyase / glutamine---phenylpyruvate transaminase: kyat1 (129374243), 129379716; cystathionine gamma-lyase: 129377450.
* Se-Methyl-L-selenocysteine => Methylselenopyruvate. Se-Methyl-L-selenocysteine + 4-Methylthio-2-oxobutanoic acid <=> Methylselenopyruvate + L-Methionine (R09373, EC 2.6.1.-). Catalysed by kynurenine---oxoglutarate transaminase / cysteine-S-conjugate beta-lyase / glutamine---phenylpyruvate transaminase: kyat1, 129379716.
* L-Selenocystathionine => Selenohomocysteine. L-Selenocystathionine + H2O <=> Selenohomocysteine + Ammonia + Pyruvate (R04941, EC 4.4.1.13). Catalysed by kynurenine---oxoglutarate transaminase / cysteine-S-conjugate beta-lyase / glutamine---phenylpyruvate transaminase: kyat1, 129379716.
* Selenohomocysteine => L-Selenomethionine. Selenohomocysteine + 5-Methyltetrahydropteroyltri-L-glutamate <=> L-Selenomethionine + Tetrahydropteroyltri-L-glutamate (R09365, EC 2.1.1.13). Catalysed by 5-methyltetrahydrofolate--homocysteine methyltransferase: mtr (129352297).
* L-Selenomethionine => Methaneselenol. L-Selenomethionine + H2O <=> Methaneselenol + Ammonia + 2-Oxobutanoate (R04770, EC 4.4.1.1). Catalysed by cystathionine gamma-lyase: 129377450.
* Selenite => Hydrogen selenide. Hydrogen selenide + 3 NADP+ + 3 H2O <=> Selenite + 3 NADPH + 5 H+ (R03596, EC 1.8.1.9). Catalysed by thioredoxin reductase (NADPH): txnrd3 (129352561), txnrd2.2 (129373144).
* L-Seryl-tRNA(Sec) => O-Phosphoseryl-tRNA(Sec). L-Seryl-tRNA(Sec) + ATP <=> O-Phosphoseryl-tRNA(Sec) + ADP (R08223, EC 2.7.1.164). Catalysed by O-phosphoseryl-tRNA(Sec) kinase: 129368251.
* Methylselenic acid => Methaneselenol. 2 NADPH + 2 H+ + Methylselenic acid <=> 2 NADP+ + 2 H2O + Methaneselenol (R09372, EC 1.8.1.9). Catalysed by thioredoxin reductase (NADPH): txnrd3, txnrd2.2.
